Pathway: ABC transporters - Rhodanobacter glycinis
KEGG pathway rgl02010
Organism: Rhodanobacter glycinis (Prokaryotes > Bacteria > other Gammaproteobacteria > Rhodanobacter)
The steps and any description are KEGG's general ones. This genome's genes are matched to them by orthology.
Only part of this genome's gene assignments is listed here.
Class: Environmental Information Processing > Membrane transport

The ATP-binding cassette (ABC) transporters form one of the largest known protein families, and are widespread in bacteria, archaea, and eukaryotes. They couple ATP hydrolysis to active transport of a wide variety of substrates such as ions, sugars, lipids, sterols, peptides, proteins, and drugs. The structure of a prokaryotic ABC transporter usually consists of three components; typically two integral membrane proteins each having six transmembrane segments, two peripheral proteins that bind and hydrolyze ATP, and a periplasmic (or lipoprotein) substrate-binding protein. Many of the genes for the three components form operons as in fact observed in many bacterial and archaeal genomes. On the other hand, in a typical eukaryotic ABC transporter, the membrane spanning protein and the ATP-binding protein are fused, forming a multi-domain protein with the membrane-spanning domain (MSD) and the nucleotide-binding domain (NBD).

## Interactions and regulation (reference wiring, genes placed by orthology)
* Orthophosphate is linked to the complex of pstB + pstA + pstC (relation type not given).
* Molybdate/Tungstate is linked to CS053_10170 [wtpC] (relation type not given).
* Lipoprotein is linked to lolD (relation type not given).
* Lipopolysaccharide is linked to the complex of lptB + lptG (relation type not given).
* Heme is linked to the complex of ccmA + ccmB (relation type not given).
* Maltose/Maltodextrin is linked to ugpC (relation type not given).
* Galactose oligosaccharide/Cyclomaltodextrin/Maltodextrin is linked to ugpC (relation type not given).
* Melibiose/Raffinose/Isomaltotriose is linked to ugpC (relation type not given).
* Mannitol/D-Sorbitol is linked to ugpC (relation type not given).
* D-Methionine is linked to CS053_07195 [metI] (relation type not given).
* Sucrose/Maltose/alpha,alpha-Trehalose is linked to ugpC (relation type not given).
* Cellobiose is linked to ugpC (relation type not given).
* alpha-1,5-L-Arabinobiose/alpha-1,5-L-Arabinotriose/alpha-1,5-L-Arabinotetraose is linked to ugpC (relation type not given).
* Chitobiose is linked to ugpC (relation type not given).
* Phospholipid is linked to the complex of mlaE + mlaD (relation type not given).
* D-Glucose/D-Mannose is linked to ugpC (relation type not given).

## Genes
* pstB (CS053_12490): phosphate transport system ATP-binding protein [K02036; EC 7.3.2.1]
* pstC (CS053_12480): phosphate transport system permease protein [K02037]
* pstA (CS053_12485): phosphate transport system permease protein [K02038]
* mlaE (CS053_15185): phospholipid/cholesterol/gamma-HCH transport system permease protein [K02066]
* mlaD (CS053_15180): phospholipid/cholesterol/gamma-HCH transport system substrate-binding protein [K02067]
* CS053_07195: ABC transporter permease [K02072]
* ccmA (CS053_08910): heme exporter protein A [K02193; EC 7.6.2.5]
* ccmB (CS053_08905): heme exporter protein B [K02194]
* ccmD (CS053_08895): heme exporter protein D [K02196]
* lptB (CS053_14175): lipopolysaccharide export system ATP-binding protein [K06861; EC 7.5.2.5]
* lolD (CS053_09020): lipoprotein-releasing system ATP-binding protein [K09810; EC 7.6.2.-]
* CS053_02960: ABC transporter permease [K09811]
* ftsE (CS053_02955): cell division transport system ATP-binding protein [K09812]
* ugpC (CS053_01675): multiple sugar transport system ATP-binding protein [K10112; EC 7.5.2.-]
* msbA (CS053_09040): ATP-binding cassette, subfamily B, bacterial MsbA [K11085; EC 7.5.2.6]
* lptG (CS053_14630): lipopolysaccharide export system permease protein [K11720]
* CS053_10170: molybdate/tungstate transport system ATP-binding protein [K15497; EC 7.3.2.5, 7.3.2.6]
